Pyridoxal 5'-phosphate salvage in Luteibacter pinisoli

Class: Cofactor metabolism. Proteins placed by automatic annotation (unreviewed entries).

Sub-pathway: pyridoxal 5'-phosphate from pyridoxine 5'-phosphate
Step 1 of 1: pyridoxal 5'-phosphate synthase (EC 1.4.3.5). Genes: pdxH (FIV34_05905, A0A4Y5Z143)
  pyridoxine 5'-phosphate + O2 = pyridoxal 5'-phosphate + H2O2 [RHEA:15149]
  pyridoxamine 5'-phosphate + O2 + H2O = pyridoxal 5'-phosphate + H2O2 + NH4(+) [RHEA:15817]
